Organism: Eragrostis curvula
Source: MapMan bin assignment (PLAZA 5.0)

Genes assigned to this bin (3):
- EJB05_36044
- EJB05_36160
- EJB05_36589

MapMan bin: Protein modification > phosphorylation > CMGC protein kinase superfamily > protein kinase (STN)
Identifier: 18.4.3.8
Parent bin: Protein modification > phosphorylation > CMGC protein kinase superfamily
